tRNA modification in Amygdalobacter indicium CHIC02 1186E3-8

Genome GCF_029101565.1 (Clostridia); 31 of 67 orthologous groups present.

- DusA, tRNA-dihydrouridine synthase (COG0042; EC 1.3.1.91): PYS61_RS05495 (WP_315571474.1, 331 aa)
  (1) 5,6-dihydrouridine(20) in tRNA + NADP(+) = uridine(20) in tRNA + NADPH + H(+). (2) 5,6-dihydrouridine(20) in tRNA + NAD(+) = uridine(20) in tRNA + NADH + H(+)
- MiaA, tRNA A37 N6-isopentenylltransferase MiaA (COG0324; EC 2.5.1.75): PYS61_RS05185 (WP_315571415.1, 313 aa)
  adenosine(37) in tRNA + dimethylallyl diphosphate = N(6)-dimethylallyladenosine(37) in tRNA + diphosphate
- MiaB, tRNA A37 methylthiotransferase MiaB (COG0621; EC 2.8.4.3): PYS61_RS05200 (WP_315567688.1, 494 aa), PYS61_RS06300 (WP_315571652.1, 474 aa)
  N(6)-dimethylallyladenosine(37) in tRNA + (sulfur carrier)-SH + AH2 + 2 S-adenosyl-L-methionine = 2-methylsulfanyl-N(6)-dimethylallyladenosine(37) in tRNA + (sulfur carrier)-H + 5'-deoxyadenosine + L-methionine + A + S-adenosyl-L-homocysteine + 2 H(+)
- TsaB, tRNA A37 threonylcarbamoyladenosine modification protein TsaB (COG1214): PYS61_RS00110 (WP_315571718.1, 240 aa)
- TsaC, tRNA A37 threonylcarbamoyladenosine synthetase subunit TsaC/SUA5/YrdC (COG0009; EC 2.7.7.87): PYS61_RS03780 (WP_315571102.1, 386 aa)
  L-threonine + hydrogencarbonate + ATP = L-threonylcarbamoyladenylate + diphosphate + H2O
- TsaD, tRNA A37 threonylcarbamoyltransferase TsaD (COG0533; EC 2.3.1.234): PYS61_RS05570 (WP_315567821.1, 356 aa)
  L-threonylcarbamoyladenylate + adenosine(37) in tRNA = N(6)-L-threonylcarbamoyladenosine(37) in tRNA + AMP + H(+)
- TsaE, tRNA A37 threonylcarbamoyladenosine biosynthesis protein TsaE (COG0802): PYS61_RS00115 (WP_315571720.1, 184 aa)
- TcdA, tRNA A37 threonylcarbamoyladenosine dehydratase (COG1179): PYS61_RS03885 (WP_315570412.1, 243 aa)
- TrmB, tRNA G46 N7-methylase TrmB (COG0220; EC 2.1.1.33): PYS61_RS00180 (WP_315571737.1, 275 aa)
  guanosine(46) in tRNA + S-adenosyl-L-methionine = N(7)-methylguanosine(46) in tRNA + S-adenosyl-L-homocysteine
- TrmD, tRNA G37 N-methylase TrmD (COG0336; EC 2.1.1.228): PYS61_RS05380 (WP_315571452.1, 267 aa)
  guanosine(37) in tRNA + S-adenosyl-L-methionine = N(1)-methylguanosine(37) in tRNA + S-adenosyl-L-homocysteine + H(+)
- MnmA, tRNA U34 2-thiouridine synthase MnmA/TrmU, contains the PP-loop ATPase domain (COG0482; EC 2.8.1.13): PYS61_RS04270 (WP_315571202.1, 384 aa)
  S-sulfanyl-L-cysteinyl-[protein] + uridine(34) in tRNA + AH2 + ATP = 2-thiouridine(34) in tRNA + L-cysteinyl-[protein] + A + AMP + diphosphate + H(+)
- MnmE, tRNA U34 5-carboxymethylaminomethyl modifying GTPase MnmE/TrmE (COG0486): PYS61_RS06480 (WP_315571673.1, 492 aa)
- MnmG, tRNA U34 5-carboxymethylaminomethyl modifying enzyme MnmG/GidA (COG0445): PYS61_RS06475 (WP_315571671.1, 661 aa)
- PcnB, tRNA nucleotidyltransferase/poly(A) polymerase (COG0617; EC 2.7.7.72): PYS61_RS00430 (WP_315571789.1, 477 aa)
  a tRNA precursor + 2 CTP + ATP = a tRNA with a 3' CCA end + 3 diphosphate
- QueA, S-adenosylmethionine:tRNA-ribosyltransferase-isomerase (queuine synthetase) (COG0809; EC 2.4.99.17): PYS61_RS06200 (WP_315567994.1, 350 aa)
  7-aminomethyl-7-carbaguanosine(34) in tRNA + S-adenosyl-L-methionine = epoxyqueuosine(34) in tRNA + adenine + L-methionine + 2 H(+)
- QueE, 7-carboxy-7-deazaguanine synthase NrdG/QueE (COG0602; EC:4.3.99.3): PYS61_RS05510 (WP_315571480.1, 200 aa)
  6-carboxy-5,6,7,8-tetrahydropterin + H(+) = 7-carboxy-7-carbaguanine + NH4(+)
- SpoU, tRNA G18 (ribose-2'-O)-methylase SpoU (COG0566; EC 2.1.1.34): PYS61_RS00215 (WP_315571746.1, 261 aa), PYS61_RS04850 (WP_315571340.1, 282 aa), PYS61_RS04970 (WP_315570760.1, 351 aa)
  guanosine(18) in tRNA + S-adenosyl-L-methionine = 2'-O-methylguanosine(18) in tRNA + S-adenosyl-L-homocysteine + H(+)
- TadA, tRNA(Arg) A34 adenosine deaminase TadA (COG0590; EC 3.5.4.33): PYS61_RS03390 (WP_315571029.1, 271 aa)
  adenosine(34) in tRNA + H2O + H(+) = inosine(34) in tRNA + NH4(+)
- RluF, tRNA(Tyr)-35 pseudouridylate synthase RluF (COG1187): PYS61_RS03670 (WP_315570335.1, 243 aa), PYS61_RS04045 (WP_315571151.1, 289 aa)
- Tgt, Queuine/archaeosine tRNA-ribosyltransferase (COG0343; EC 2.4.2.29): PYS61_RS06195 (WP_315571633.1, 395 aa)
  7-aminomethyl-7-carbaguanine + guanosine(34) in tRNA = 7-aminomethyl-7-carbaguanosine(34) in tRNA + guanine
- TilS, tRNA(Ile)-lysidine synthase TilS/MesJ or tRNA-C32 2-thiocytidine synthase TtcA (COG0037; EC 6.3.4.19;EC 2.8.1.-): PYS61_RS04455 (WP_315571238.1, 516 aa)
  cytidine(34) in tRNA(Ile2) + L-lysine + ATP = lysidine(34) in tRNA(Ile2) + AMP + diphosphate + H(+)
- TmcAL, tRNA(Met) C34-N4-acetylcytidine synthase TmcAL (COG1323; EC 6.3.4.-): PYS61_RS02255 (WP_315572034.1, 489 aa)
- Trm4, tRNA-C34 or C48 C5-methylase Trm4/Trm9 (COG0144; EC:2.1.1.229;EC 2.1.1.-): PYS61_RS04215 (WP_315571191.1, 570 aa)
  5-(carboxymethyl)uridine(34) in tRNA + S-adenosyl-L-methionine = 5-(2-methoxy-2-oxoethyl)uridine(34) in tRNA + S-adenosyl-L-homocysteine
- TrmA, tRNA/tmRNA/rRNA uracil-C5-methylase, TrmA/RlmC/RlmD family (COG2265; EC 2.1.1.35;EC 2.1.1.189;EC 2.1.1.190): PYS61_RS02335 (WP_315572048.1, 561 aa)
  uridine(54) in tRNA + S-adenosyl-L-methionine = 5-methyluridine(54) in tRNA + S-adenosyl-L-homocysteine + H(+); uridine(747) in 23S rRNA + S-adenosyl-L-methionine = 5-methyluridine(747) in 23S rRNA + S-adenosyl-L-homocysteine + H(+); uridine(1939) in 23S rRNA + S-adenosyl-L-methionine = 5-methyluridine(1939) in 23S rRNA + S-adenosyl-L-homocysteine + H(+)
- TrmFO, Folate-dependent tRNA-U54 methylase TrmFO/GidA (COG1206; EC 2.1.1.74): PYS61_RS06205 (WP_315567995.1, 474 aa)
  (1) uridine(54) in tRNA + (6R)-5,10-methylene-5,6,7,8-tetrahydrofolate + NADH + H(+) = 5-methyluridine(54) in tRNA + (6S)-5,6,7,8-tetrahydrofolate + NAD(+). (2) uridine(54) in tRNA + (6R)-5,10-methylene-5,6,7,8-tetrahydrofolate + NADPH + H(+) = 5-methyluridine(54) in tRNA + (6S)-5,6,7,8-tetrahydrofolate + NADP(+)
- TapT, tRNA-U47 aminocarboxypropyltransferase TapT (COG1187; EC:2.5.1.25): PYS61_RS03670 (WP_315570335.1, 243 aa), PYS61_RS04045 (WP_315571151.1, 289 aa)
  a uridine in tRNA + S-adenosyl-L-methionine = a 3-[(3S)-3-amino-3-carboxypropyl]uridine in tRNA + S-methyl-5'-thioadenosine + H(+)
- TrmK, tRNA-A22 N1-methylase (COG2384; EC 2.1.1.217): PYS61_RS06165 (WP_315571626.1, 329 aa)
  adenosine(22) in tRNA + S-adenosyl-L-methionine = N(1)-methyladenosine(22) in tRNA + S-adenosyl-L-homocysteine + H(+)
- TrmL, tRNA(Leu) C34 or U34 (ribose-2'-O)-methylase TrmL, contains SPOUT domain (COG0219; EC 2.1.1.207): PYS61_RS06325 (WP_315568028.1, 176 aa)
  (1) cytidine(34) in tRNA + S-adenosyl-L-methionine = 2'-O-methylcytidine(34) in tRNA + S-adenosyl-L-homocysteine + H(+). (2) 5-carboxymethylaminomethyluridine(34) in tRNA(Leu) + S-adenosyl-L-methionine = 5-carboxymethylaminomethyl-2'-O-methyluridine(34) in tRNA(Leu) + S-adenosyl-L-homocysteine + H(+)
- Trm14, tRNA-G6 N2-methylase Trm14 (COG0116; EC 2.1.1.256): PYS61_RS02275 (WP_315572036.1, 459 aa)
  guanosine(6) in tRNA + S-adenosyl-L-methionine = N(2)-methylguanosine(6) in tRNA + S-adenosyl-L-homocysteine + H(+)
- TruA, tRNA-U38,U39,U40 pseudouridine synthase TruA (COG0101; EC 5.4.99.12): PYS61_RS01205 (WP_315571910.1, 311 aa)
  uridine(38/39/40) in tRNA = pseudouridine(38/39/40) in tRNA
- TruB, tRNA-U55 pseudouridine synthase TruB (COG0130; EC 5.4.99.25): PYS61_RS01715 (WP_315571966.1, 410 aa)
  uridine(55) in tRNA = pseudouridine(55) in tRNA
Not found in this genome: MiaE (COG4445), Bud32 (COG3642), Pcc1 (COG2892), Trm11 (COG1041), MnmC (COG4121), QueC (COG0603), QueD (COG0720), QueFC (COG0780), QueG (COG1600), CCA1 (COG1746), Cgi121 (COG1617), Gcd14 (COG2519), Pus10 (COG1258), SEN2 (COG1676), SelU (COG2603), Tan1 (COG1818), Thg1 (COG4021), TiaS (COG1571), TmcA (COG1444), Trl1 (COG5324), Trm5 (COG2520), Trm7 (COG0293), TrmJ (COG0565), Dcm (COG0270), CmoB (COG0500), CmoM (COG2227), TrmN6 (COG4123), TrmO (COG1720), TrmR (COG4122), TrmY (COG1901), Trm1 (COG1867), Trm10 (COG2419), TruD (COG0585), Tyw1 (COG0731), Tyw3 (COG1590),  (COG2117)
